Benzoate degradation in Microbacterium laevaniformans
Subsystem of 36807.3 (emmamglass/ProbioticsAndWomensHealth), a genome-scale metabolic model of Microbacterium laevaniformans. It holds 7 reactions and 13 genes.
The model file names no subsystems; reactions are grouped by the subsystem or pathway that their identifiers have in BiGG, VMH, KEGG or MetaCyc, so a group may be only a fragment of its pathway.
The model names genes by KEGG entries, such as drg:H9K76_20715. These are probably homologs, not this organism's own genes.

1. 4-Carboxymuconolactone carboxy-lyase (rxn02483_c), EC 4.1.1.44
   4-Carboxymuconolactone + H+ → 3-oxoadipate-enol-lactone + CO2  (cytosol)
   Genes: drg:H9K76_20715 or rsc:RCFBP_11121 or salf:SMD44_06950

2. 4-Carboxymethylbut-3-en-4-olide enol-lactonohydrolase (rxn02144_c), EC 3.1.1.24
   3-oxoadipate-enol-lactone + H2O ⇌ 3-Oxoadipate + H+  (cytosol)
   Genes: hyb:Q5W_07060 or buq:AC233_33200 or pmy:Pmen_1295 or mett:CIT01_07905 or salf:SMD44_06950 or mamo:A6B35_32460

3. rxn03864 (rxn03864_c), EC 1.1.1.-
   2-Hydroxycyclohexane-1-carboxyl-CoA + NAD → 2-Oxocyclohexane-1-carbonyl-CoA + NADH + H+  (cytosol)
   Genes: ptx:ABW99_11415

4. 3-hydroxypimeloyl-CoA:NAD+ oxidoreductase (rxn03617_c), EC 1.1.1.259
   3-Hydroxypimelyl-CoA + NAD ⇌ 3-Ketopimelyl-CoA + NADH + H+  (cytosol)
   Genes: thap:FNC98_02075

5. dicarboxylate 3oxoacyl-coa thiolase (c7:0) (rxn03866_c), EC 2.3.1.-
   3-Ketopimelyl-CoA + CoA ⇌ Glutaryl-CoA + Acetyl-CoA  (cytosol)
   Genes: mhos:CXR34_02615 or mhos:CXR34_10560

6. 4-Hydroxy-4-Methyl-2-Oxoglutarate Pyruvate-Lyase (Pyruvate-Forming) (rxn00004_c), EC 4.1.3.17
   Parapyruvate ⇌ 2 Pyruvate  (cytosol)
   Genes: lch:Lcho_0718

7. 4-Carboxy-4-Hydroxy-2-Oxoadipate Oxaloacetate-Lyase (Pyruvate-Forming) (rxn00255_c), EC 4.1.3.17
   4-Carboxy-4-hydroxy-2-oxoadipate ⇌ Pyruvate + Oxaloacetate  (cytosol)
   Genes: lch:Lcho_0718

Genes: drg:H9K76_20715, rsc:RCFBP_11121, salf:SMD44_06950, ptx:ABW99_11415, hyb:Q5W_07060, buq:AC233_33200, pmy:Pmen_1295, mett:CIT01_07905, mamo:A6B35_32460, mhos:CXR34_02615, mhos:CXR34_10560, thap:FNC98_02075, lch:Lcho_0718